Borrelia miyamotoi Yekat-18

Carbohydrate-active enzymes of this genome, by CAZy family (locus or protein name [GenBank protein]).
Taxonomy ID: 47466
Lineage: cellular organisms; Bacteria; Pseudomonadati; Spirochaetota; Spirochaetia; Spirochaetales; Borreliaceae; Borrelia
Glycoside Hydrolases (GH) in 7 proteins; GlycosylTransferases (GT) in 5 proteins; Carbohydrate Esterases (CE) in 1 proteins; Carbohydrate-Binding Modules (CBM) in 3 proteins

GH3
  EZU71_04230 [QBL99048.2]
  EZU71_01180 [QBL98510.2]
GH23
  EZU71_02960 [QBL98823.1]
GH63
  EZU71_02390 [QBL98716.1]
GH77
  EZU71_03445 (MalQ) [QBL98908.1]
GH170
  EZU71_04575 [QBL99157.1]
GHnc
  EZU71_01625 [QBL98584.1]
GT4
  EZU71_02005 [QBL98652.1]
GT28
  EZU71_00410 (MurG) [QBL98376.1]
GT51
  EZU71_00590 [QBL98406.1]
GT119
  EZU71_00655 (RodA) [QBL98419.1]
  EZU71_02745 (FtsW) [QBL99072.1]
CE9
  EZU71_03510 (NagA) [QBL98920.1]
CBM50
  EZU71_00435 [QBL98381.1]
CBM50+CBM50
  EZU71_02945 [QBL98820.1]
CBM50+CBM50+CBM50+CBM50+CBM50
  EZU71_01150 [QBL98505.2]